Organism: Mus musculus (translated from human by orthology)
Evidence: text mining, prediction, high-throughput screens or automatic expansion of pathway diagrams; not curated as such by hand

Text-mined or predicted regulation:
1. Hif1a (Hypoxia-inducible factor 1-alpha) regulates transcription of [this gene product] [HTRIdb, PAZAR, DoRothEA confidence D; PMID 19828020]
2. Transcription factors without a cited paper, each regulates transcription of [this gene product]: Ctcf, Ets1, Hnf4a, Mitf, Stat1, Tfap2c [PAZAR, DoRothEA confidence D]; Six5 [ENCODE-proximal]; Tgif2 [ReMap, DoRothEA confidence D]; Thap11 [ARACNe-GTEx, ReMap, DoRothEA confidence C]

Target: Med11
Identifier: G3UZ31